# Aminoacyl-tRNA biosynthesis - Emergencia timonensis
KEGG pathway etm00970
Organism: Emergencia timonensis (Prokaryotes > Bacteria > Clostridia > Emergencia)
Genes are placed on KEGG's reference pathway by orthology. The organism may not use every step.
Class: Genetic Information Processing > Translation

Reactions
* L-Tyrosine => L-Tyrosyl-tRNA(Tyr). ATP + L-Tyrosine + tRNA(Tyr) <=> AMP + Diphosphate + L-Tyrosyl-tRNA(Tyr) (R02918, EC 6.1.1.1). Catalysed by tyrosyl-tRNA synthetase: tyrS (CE91St48_03320).
* L-Alanine => L-Alanyl-tRNA. ATP + L-Alanine + tRNA(Ala) <=> AMP + Diphosphate + L-Alanyl-tRNA (R03038, EC 6.1.1.7). Catalysed by alanyl-tRNA synthetase: CE91St48_07490, alaS (CE91St48_19070).
* L-Arginine => L-Arginyl-tRNA(Arg). ATP + L-Arginine + tRNA(Arg) <=> AMP + Diphosphate + L-Arginyl-tRNA(Arg) (R03646, EC 6.1.1.19). Catalysed by arginyl-tRNA synthetase: argS (CE91St48_27090).
* L-Asparagine => L-Asparaginyl-tRNA(Asn). ATP + L-Asparagine + tRNA(Asn) <=> AMP + Diphosphate + L-Asparaginyl-tRNA(Asn) (R03648, EC 6.1.1.22). Catalysed by asparaginyl-tRNA synthetase: CE91St48_38610.
* L-Cysteine => L-Cysteinyl-tRNA(Cys). ATP + L-Cysteine + tRNA(Cys) <=> AMP + Diphosphate + L-Cysteinyl-tRNA(Cys) (R03650, EC 6.1.1.16). Catalysed by cysteinyl-tRNA synthetase: cysS (CE91St48_38290).
* L-Glutamine => Glutaminyl-tRNA. ATP + L-Glutamine + tRNA(Gln) <=> AMP + Diphosphate + Glutaminyl-tRNA (R03652, EC 6.1.1.18). Catalysed by glutaminyl-tRNA synthetase: glnS (CE91St48_06480).
* Glycine => Glycyl-tRNA(Gly). ATP + Glycine + tRNA(Gly) <=> AMP + Diphosphate + Glycyl-tRNA(Gly) (R03654, EC 6.1.1.14). Catalysed by glycyl-tRNA synthetase: glyS (CE91St48_29160).
* L-Histidine => L-Histidyl-tRNA(His). ATP + L-Histidine + tRNA(His) <=> AMP + Diphosphate + L-Histidyl-tRNA(His) (R03655, EC 6.1.1.21). Catalysed by histidyl-tRNA synthetase: hisS (CE91St48_19960).
* L-Isoleucine => L-Isoleucyl-tRNA(Ile). ATP + L-Isoleucine + tRNA(Ile) <=> AMP + Diphosphate + L-Isoleucyl-tRNA(Ile) (R03656, EC 6.1.1.5). Catalysed by isoleucyl-tRNA synthetase: ileS (CE91St48_16490).
* L-Leucine => L-Leucyl-tRNA. ATP + L-Leucine + tRNA(Leu) <=> AMP + Diphosphate + L-Leucyl-tRNA (R03657, EC 6.1.1.4). Catalysed by leucyl-tRNA synthetase: leuS (CE91St48_19910).
* L-Lysine => L-Lysyl-tRNA. ATP + L-Lysine + tRNA(Lys) <=> AMP + Diphosphate + L-Lysyl-tRNA (R03658, EC 6.1.1.6). Catalysed by lysyl-tRNA synthetase, class II: lysS (CE91St48_38640).
* L-Methionine => L-Methionyl-tRNA. ATP + L-Methionine + tRNA(Met) <=> AMP + Diphosphate + L-Methionyl-tRNA (R03659, EC 6.1.1.10). Catalysed by methionyl-tRNA synthetase: metG (CE91St48_07720).
* L-Methionyl-tRNA + 10-Formyltetrahydrofolate <=> Tetrahydrofolate + N-Formylmethionyl-tRNA (R03940, EC 2.1.2.9). Catalysed by methionyl-tRNA formyltransferase: fmt (CE91St48_17460).
* L-Phenylalanine => L-Phenylalanyl-tRNA(Phe). ATP + L-Phenylalanine + tRNA(Phe) <=> AMP + Diphosphate + L-Phenylalanyl-tRNA(Phe) (R03660, EC 6.1.1.20). Catalysed by phenylalanyl-tRNA synthetase alpha chain: pheS (CE91St48_27140); phenylalanyl-tRNA synthetase beta chain: pheT (CE91St48_27130).
* L-Proline => L-Prolyl-tRNA(Pro). ATP + L-Proline + tRNA(Pro) <=> AMP + Diphosphate + L-Prolyl-tRNA(Pro) (R03661, EC 6.1.1.15). Catalysed by prolyl-tRNA synthetase: proS (CE91St48_38360).
* L-Serine => L-Seryl-tRNA(Ser). ATP + L-Serine + tRNA(Ser) <=> AMP + Diphosphate + L-Seryl-tRNA(Ser) (R03662, EC 6.1.1.11). Catalysed by seryl-tRNA synthetase: serS1 (CE91St48_04320).
* L-Threonine => L-Threonyl-tRNA(Thr). ATP + L-Threonine + tRNA(Thr) <=> AMP + Diphosphate + L-Threonyl-tRNA(Thr) (R03663, EC 6.1.1.3). Catalysed by threonyl-tRNA synthetase: thrS (CE91St48_15390).
* L-Tryptophan => L-Tryptophanyl-tRNA(Trp). ATP + L-Tryptophan + tRNA(Trp) <=> AMP + Diphosphate + L-Tryptophanyl-tRNA(Trp) (R03664, EC 6.1.1.2). Catalysed by tryptophanyl-tRNA synthetase: trpS (CE91St48_16710).
* L-Valine => L-Valyl-tRNA(Val). ATP + L-Valine + tRNA(Val) <=> AMP + Diphosphate + L-Valyl-tRNA(Val) (R03665, EC 6.1.1.9). Catalysed by valyl-tRNA synthetase: valS (CE91St48_21620).
* L-Aspartate => L-Aspartyl-tRNA(Asp). tRNA(Asp) + L-Aspartate + ATP <=> L-Aspartyl-tRNA(Asp) + Diphosphate + AMP (R05577, EC 6.1.1.12). Catalysed by aspartyl-tRNA synthetase: aspS (CE91St48_19950).
* L-Glutamate => L-Glutamyl-tRNA(Glu). tRNA(Glu) + L-Glutamate + ATP <=> L-Glutamyl-tRNA(Glu) + Diphosphate + AMP (R05578, EC 6.1.1.17). Catalysed by glutamyl-tRNA synthetase: gltX (CE91St48_09820).
* L-Serine => L-Seryl-tRNA(Sec). ATP + L-Serine + tRNA(Sec) <=> AMP + Diphosphate + L-Seryl-tRNA(Sec) (R08218, EC 6.1.1.11). Catalysed by seryl-tRNA synthetase: serS1.

Other genes on the map
* CE91St48_t00260: tRNA-Ala [K14218]
* CE91St48_t00480: tRNA-Ala [K14218]
* CE91St48_t00500: tRNA-Ala [K14218]
* CE91St48_t00490: tRNA-Ala [K14218]
* CE91St48_t00120: tRNA-Arg [K14219]
* CE91St48_t00370: tRNA-Asn [K14220]
* CE91St48_t00390: tRNA-Asn [K14220]
* CE91St48_t00420: tRNA-Asn [K14220]
* CE91St48_t00070: tRNA-Asp [K14221]
* CE91St48_t00300: tRNA-Asp [K14221]
* CE91St48_t00270: tRNA-Cys [K14222]
* CE91St48_t00130: tRNA-Gln [K14223]
* CE91St48_t00280: tRNA-Gln [K14223]
* CE91St48_t00250: tRNA-Glu [K14224]
* CE91St48_t00220: tRNA-Gly [K14225]
* CE91St48_t00100: tRNA-Gly [K14225]
* CE91St48_t00110: tRNA-Gly [K14225]
* CE91St48_t00290: tRNA-His [K14226]
* CE91St48_t00360: tRNA-Leu [K14228]
* CE91St48_t00410: tRNA-Leu [K14228]
* CE91St48_t00240: tRNA-Leu [K14228]
* CE91St48_t00020: tRNA-Lys [K14229]
* CE91St48_t00140: tRNA-Lys [K14229]
* CE91St48_t00190: tRNA-Met [K14230]
* CE91St48_t00320: tRNA-Met [K14230]
* CE91St48_t00350: tRNA-Met [K14230]
* CE91St48_t00380: tRNA-Met [K14230]
* CE91St48_t00400: tRNA-Met [K14230]
* CE91St48_t00200: tRNA-Phe [K14231]
* CE91St48_t00180: tRNA-Pro [K14232]
* CE91St48_t00160: tRNA-Ser [K14233]
* CE91St48_t00150: tRNA-Ser [K14233]
* CE91St48_t00450: tRNA-Ser [K14233]
* CE91St48_t00520: tRNA-Thr [K14234]
* CE91St48_t00510: tRNA-Thr [K14234]
* CE91St48_t00080: tRNA-Thr [K14234]
* CE91St48_t00170: tRNA-Trp [K14235]
* CE91St48_t00090: tRNA-Tyr [K14236]
* CE91St48_t00060: tRNA-Val [K14237]
* CE91St48_t00310: tRNA-Val [K14237]
* CE91St48_t00040: tRNA-Pyl [K14239]
